UMP biosynthesis via de novo pathway in Nonomuraea aridisoli

Class: Pyrimidine metabolism. Proteins placed by automatic annotation (unreviewed entries).

Sub-pathway: (S)-dihydroorotate from bicarbonate
Step 1 of 3: carbamoyl-phosphate synthase (glutamine-hydrolyzing) (EC 6.3.5.5); glutaminase (EC 3.5.1.2). Genes: carA (C1J01_06395, A0A2W2EGG2)
  hydrogencarbonate + L-glutamine + 2 ATP + H2O = carbamoyl phosphate + L-glutamate + 2 ADP + phosphate + 2 H(+) [RHEA:18633]
  L-glutamine + H2O = L-glutamate + NH4(+) [RHEA:15889]
Step 1 of 3: carbamoyl-phosphate synthase (glutamine-hydrolyzing) (EC 6.3.5.5); carbamoyl-phosphate synthase (ammonia) (EC 6.3.4.16). Genes: carB (C1J01_06390, A0A2W2EBG4)
  hydrogencarbonate + L-glutamine + 2 ATP + H2O = carbamoyl phosphate + L-glutamate + 2 ADP + phosphate + 2 H(+) [RHEA:18633]
  hydrogencarbonate + NH4(+) + 2 ATP = carbamoyl phosphate + 2 ADP + phosphate + 2 H(+) [RHEA:18029]
Step 2 of 3: aspartate carbamoyltransferase (EC 2.1.3.2). Genes: pyrB (C1J01_06405, A0A2W2EZ29)
  carbamoyl phosphate + L-aspartate = N-carbamoyl-L-aspartate + phosphate + H(+) [RHEA:20013]
Step 3 of 3: dihydroorotase (EC 3.5.2.3). Genes: pyrC (C1J01_06400, A0A2W2G3P3)
  (S)-dihydroorotate + H2O = N-carbamoyl-L-aspartate + H(+) [RHEA:24296]

Sub-pathway: orotate from (S)-dihydroorotate (quinone route)
Step 1 of 1: dihydroorotate dehydrogenase (quinone) (EC 1.3.5.2). Genes: pyrD (C1J01_17335, A0A2W2FRK1)
  (S)-dihydroorotate + a quinone = orotate + a quinol [RHEA:30187]

Sub-pathway: UMP from orotate
Step 1 of 2: orotate phosphoribosyltransferase (EC 2.4.2.10). Genes: pyrE (C1J01_03325, A0A2W2FD52)
  orotidine 5'-phosphate + diphosphate = orotate + 5-phospho-alpha-D-ribose 1-diphosphate [RHEA:10380]
Step 2 of 2: orotidine-5'-phosphate decarboxylase (EC 4.1.1.23). Genes: pyrF (C1J01_06375, A0A2W2EXB6), pyrF (C1J01_12425, A0A2W2F338)
  orotidine 5'-phosphate + H(+) = UMP + CO2 [RHEA:11596]

Not placed at a step:
Member. Genes: pyrD (C1J01_06380, A0A2W2F793)
  (S)-dihydroorotate + A = orotate + AH2 [RHEA:18073]
